One subsystem of Path2Models BMID000000142190, a genome-scale metabolic model of Mycosphaerella graminicola (strain CBS 115943 / IPO323): 18 reactions and 12 genes.
The model assigns no subsystems; reactions are grouped by the KEGG pathway of their KEGG reaction, so a group may be only a fragment of its pathway. Arrows are two-way because the pipeline did not curate directions.

1. hexadecanoyl-CoA:NADP+ trans-2-oxidoreductase, EC 1.3.1.38, 1.3.1.8
   H(+) + (E)-hexadec-2-enoyl-CoA + NADPH ⇌ NADP(+) + palmitoyl-CoA  (intracellular)
   Genes: MYCGRDRAFT_84372 or MYCGRDRAFT_50735

2. trans-Tetradec-2-enoyl-CoA reductase, EC 1.3.1.38, 1.3.1.8
   H(+) + NADPH + trans-tetradec-2-enoyl-CoA ⇌ myristoyl-CoA(4-) + NADP(+)  (intracellular)
   Genes: MYCGRDRAFT_84372 or MYCGRDRAFT_50735

3. trans-Dodec-2-enoyl-CoA reductase, EC 1.3.1.38, 1.3.1.8
   H(+) + NADPH + trans-dodec-2-enoyl-CoA(4-) ⇌ lauroyl-CoA(4-) + NADP(+)  (intracellular)
   Genes: MYCGRDRAFT_84372 or MYCGRDRAFT_50735

4. trans-Dec-2-enoyl-CoA reductase, EC 1.3.1.38, 1.3.1.8
   H(+) + trans-dec-2-enoyl-CoA + NADPH ⇌ decanoyl-CoA + NADP(+)  (intracellular)
   Genes: MYCGRDRAFT_84372 or MYCGRDRAFT_50735

5. trans-Oct-2-enoyl-CoA reductase, EC 1.3.1.38, 1.3.1.8
   H(+) + NADPH + trans-oct-2-enoyl-CoA ⇌ octanoyl-CoA(4-) + NADP(+)  (intracellular)
   Genes: MYCGRDRAFT_84372 or MYCGRDRAFT_50735

6. trans-Hex-2-enoyl-CoA reductase, EC 1.3.1.38, 1.3.1.8
   H(+) + NADPH + trans-hex-2-enoyl-CoA ⇌ NADP(+) + hexanoyl-CoA  (intracellular)
   Genes: MYCGRDRAFT_84372 or MYCGRDRAFT_50735

7. (3R)-3-Hydroxyacyl-CoA:NADP+ oxidoreductase, EC 1.1.1.330, 1.1.1.36
   H(+) + NADPH + 3-oxo-fatty acyl-CoA ⇌ NADP(+) + (R)-3-hydroxyacyl-CoA  (intracellular)
   Genes: MYCGRDRAFT_72043

8. acyl-CoA:NADP+ 2-oxidoreductase, EC 1.3.1.37, 1.3.1.38, 1.3.1.8, 1.3.1.93
   H(+) + trans-2,3-didehydroacyl-CoA + NADPH ⇌ acyl-CoA + NADP(+)  (intracellular)
   Genes: MYCGRDRAFT_98769 or MYCGRDRAFT_84372

9. acyl-CoA:malonyl-CoA C-acyltransferase (decarboxylating), EC 2.3.1.199
   CoA + CO(2) + 3-oxo-fatty acyl-CoA ⇌ malonyl-CoA(5-) + acyl-CoA  (intracellular)
   Genes: MYCGRDRAFT_101073

10. Palmitoyl-CoA hydrolase, EC 3.1.2.2, 3.1.2.22
   H2O + palmitoyl-CoA ⇌ H(+) + palmitate + CoA  (intracellular)
   Genes: MYCGRDRAFT_15930 or MYCGRDRAFT_68560 or MYCGRDRAFT_86257

11. (S)-3-Hydroxyhexadecanoyl-CoA hydro-lyase, EC 4.2.1.17, 4.2.1.74
   H2O + (E)-hexadec-2-enoyl-CoA ⇌ (S)-3-hydroxypalmitoyl-CoA  (intracellular)
   Genes: MYCGRDRAFT_38857

12. (S)-3-Hydroxytetradecanoyl-CoA hydro-lyase, EC 4.2.1.17, 4.2.1.74
   H2O + trans-tetradec-2-enoyl-CoA ⇌ (S)-3-hydroxytetradecanoyl-CoA  (intracellular)
   Genes: MYCGRDRAFT_38857

13. (S)-3-Hydroxydodecanoyl-CoA hydro-lyase, EC 4.2.1.17, 4.2.1.74
   H2O + trans-dodec-2-enoyl-CoA(4-) ⇌ (S)-3-hydroxylauroyl-CoA  (intracellular)
   Genes: MYCGRDRAFT_38857

14. (S)-Hydroxydecanoyl-CoA hydro-lyase, EC 4.2.1.17, 4.2.1.74
   H2O + trans-dec-2-enoyl-CoA ⇌ (S)-3-hydroxydecanoyl-CoA  (intracellular)
   Genes: MYCGRDRAFT_38857

15. (S)-Hydroxyoctanoyl-CoA hydro-lyase, EC 4.2.1.17, 4.2.1.74
   H2O + trans-oct-2-enoyl-CoA ⇌ (S)-3-hydroxyoctanoyl-CoA  (intracellular)
   Genes: MYCGRDRAFT_38857

16. (S)-Hydroxyhexanoyl-CoA hydro-lyase, EC 4.2.1.-, 4.2.1.17, 4.2.1.74
   H2O + trans-hex-2-enoyl-CoA ⇌ (S)-3-hydroxyhexanoyl-CoA  (intracellular)
   Genes: MYCGRDRAFT_38857

17. (3S)-3-Hydroxyacyl-CoA hydro-lyase, EC 4.2.1.134, 4.2.1.17, 4.2.1.74
   H2O + trans-2,3-didehydroacyl-CoA ⇌ (S)-3-hydroxyacyl-CoA  (intracellular)
   Genes: MYCGRDRAFT_87635 or MYCGRDRAFT_38857

18. butanoyl-CoA:acetyl-CoA C-butanoyltransferase, EC 2.3.1.155, 2.3.1.16, 2.3.1.9
   CoA + 3-oxohexanoyl-CoA ⇌ acetyl-CoA(4-) + butanoyl-CoA  (intracellular)
   Genes: ERG10 or MYCGRDRAFT_65302

Subsystem: Fatty acid elongation